Organism: Microbacterium testaceum StLB037, genome GCF_000202635.1 (Actinomycetota); 20 of 21 orthologous groups of one pathway present.

- RpsA, Ribosomal protein S1 (COG0539): MTES_RS00025 (WP_013583094.1, 484 aa)
- RpsB, Ribosomal protein S2 (COG0052): MTES_RS16180 (WP_013586360.1, 327 aa)
- RpsC, Ribosomal protein S3 (COG0092): MTES_RS04475 (WP_013584009.1, 252 aa)
- RpsD, Ribosomal protein S4 or related protein (COG0522): MTES_RS17430 (WP_013586600.1, 209 aa)
- RpsE, Ribosomal protein S5 (COG0098): MTES_RS04425 (WP_231848142.1, 218 aa)
- RpsF, Ribosomal protein S6 (COG0360): MTES_RS07590 (WP_013584644.1, 130 aa)
- RpsG, Ribosomal protein S7 (COG0049): MTES_RS04675 (WP_013584050.1, 156 aa)
- RpsH, Ribosomal protein S8 (COG0096): MTES_RS04440 (WP_013584002.1, 132 aa)
- RpsI, Ribosomal protein S9 (COG0103): MTES_RS04045 (WP_269453426.1, 153 aa)
- RpsJ, Ribosomal protein S10 (COG0051): MTES_RS04510 (WP_013584016.1, 102 aa)
- RpsK, Ribosomal protein S11 (COG0100): MTES_RS04375 (WP_013583990.1, 132 aa)
- RpsL, Ribosomal protein S12 (COG0048): MTES_RS04680 (WP_013584051.1, 122 aa)
- RpsM, Ribosomal protein S13 (COG0099): MTES_RS04380 (WP_013583991.1, 124 aa), MTES_RS17570 (WP_013586628.1, 307 aa)
- RpsN, Ribosomal protein S14 (COG0199): MTES_RS08215 (WP_013584776.1, 101 aa)
- RpsO, Ribosomal protein S15P/S13E (COG0184): MTES_RS01670 (WP_013583433.1, 89 aa)
- RpsP, Ribosomal protein S16 (COG0228): MTES_RS16100 (WP_013586344.1, 138 aa)
- RpsQ, Ribosomal protein S17 (COG0186): MTES_RS04460 (WP_013584006.1, 110 aa)
- RpsR, Ribosomal protein S18 (COG0238): MTES_RS07600 (WP_013584646.1, 84 aa)
- RpsS, Ribosomal protein S19 (COG0185): MTES_RS04485 (WP_013584011.1, 93 aa)
- RpsT, Ribosomal protein S20 (COG0268): MTES_RS16700 (WP_013586458.1, 86 aa)
Not found in this genome: RpsU (COG0828)

Pathway or system: Ribosome 30S subunit.
